Acetyl-CoA biosynthesis in Streptomyces populi

Class: Metabolic intermediate biosynthesis. Proteins placed by automatic annotation (unreviewed entries).

Sub-pathway: acetyl-CoA from acetate
Step 1 of 2: acetate kinase (EC 2.7.2.1). Genes: ackA (CW362_33005, A0A2I0SFY8)
  acetate + ATP = acetyl phosphate + ADP [RHEA:11352]
Step 2 of 2: phosphate acetyltransferase (EC 2.3.1.8). Genes: CW362_33010 (A0A2I0SFV4)
  acetyl-CoA + phosphate = acetyl phosphate + CoA [RHEA:19521]
